Pathway: Chloroalkane and chloroalkene degradation - Pleionea litopenaei
KEGG pathway plei00625
Organism: Pleionea litopenaei (Prokaryotes > Bacteria > other Gammaproteobacteria > Pleionea)
Projected from a reference pathway through KEGG orthologs, so not all of it need apply to this organism.
Class: Metabolism > Xenobiotics biodegradation and metabolism

Reactions:
  trans-3-Chloro-2-propene-1-ol => trans-3-Chloroallyl aldehyde. trans-3-Chloro-2-propene-1-ol + NAD+ <=> trans-3-Chloroallyl aldehyde + NADH + H+ (R05233, EC 1.1.1.1). Catalysed by S-(hydroxymethyl)glutathione dehydrogenase / alcohol dehydrogenase: Q9312_00675.
  cis-3-Chloro-2-propene-1-ol => cis-3-Chloroallyl aldehyde. cis-3-Chloro-2-propene-1-ol + NAD+ <=> cis-3-Chloroallyl aldehyde + NADH + H+ (R05234, EC 1.1.1.1). Catalysed by S-(hydroxymethyl)glutathione dehydrogenase / alcohol dehydrogenase: Q9312_00675.
